One subsystem of EMBL GEMs Brevibacterium yomogidense B Co 03 10, a genome-scale metabolic model of Brevibacterium yomogidense B Co 03 10: 3 reactions and 2 genes.
The model file names no subsystems; reactions are grouped by the subsystem or pathway that their identifiers have in BiGG, VMH, KEGG or MetaCyc, so a group may be only a fragment of its pathway.

1. DCTP deaminase, EC 3.5.4.13
   CTP + H+ + H2O -> Ammonium + UTP  (cytosol)
   Genes: WP_087006333.1

2. ITP:cytidine 5'-phosphotransferase, EC 2.7.1.48
   Cytidine + ITP -> CMP + H+ + IDP  (cytosol)
   Genes: WP_087007487.1

3. Uridine kinase (ITP:Uridine), EC 2.7.1.48
   ITP + Uridine -> H+ + IDP + UMP  (cytosol)
   Genes: WP_087007487.1

Genes: WP_087006333.1, WP_087007487.1

Subsystem: Pyrimidine metabolism